A KEGG organism pathway
Organism: Chlorocebus sabaeus (green monkey) (Eukaryotes > Animals > Mammals > Primates)
Projected from a reference pathway through KEGG orthologs, so not all of it need apply to this organism.

Reactions
L-Asparaginyl-tRNA(Asn) => L-Aspartyl-tRNA(Asn). L-Asparaginyl-tRNA(Asn) + L-Glutamate + Orthophosphate + ADP <=> L-Aspartyl-tRNA(Asn) + L-Glutamine + ATP + H2O (R04212, EC 6.3.5.6). Catalysed by aspartyl-tRNA(Asn)/glutamyl-tRNA(Gln) amidotransferase subunit A: QRSL1 (103240646); aspartyl-tRNA(Asn)/glutamyl-tRNA(Gln) amidotransferase subunit B: GATB (103236387); aspartyl-tRNA(Asn)/glutamyl-tRNA(Gln) amidotransferase subunit C: GATC (103239251).
Glutaminyl-tRNA => L-Glutamyl-tRNA(Gln). Glutaminyl-tRNA + L-Glutamate + Orthophosphate + ADP <=> L-Glutamyl-tRNA(Gln) + L-Glutamine + ATP + H2O (R03905, EC 6.3.5.7). Catalysed by aspartyl-tRNA(Asn)/glutamyl-tRNA(Gln) amidotransferase subunit A: QRSL1; aspartyl-tRNA(Asn)/glutamyl-tRNA(Gln) amidotransferase subunit B: GATB; aspartyl-tRNA(Asn)/glutamyl-tRNA(Gln) amidotransferase subunit C: GATC.
L-Proline => L-Prolyl-tRNA(Pro). ATP + L-Proline + tRNA(Pro) <=> AMP + Diphosphate + L-Prolyl-tRNA(Pro) (R03661, EC 6.1.1.15). Catalysed by bifunctional glutamyl/prolyl-tRNA synthetase: EPRS1 (103230068).
L-Glutamate => L-Glutamyl-tRNA(Glu). tRNA(Glu) + L-Glutamate + ATP <=> L-Glutamyl-tRNA(Glu) + Diphosphate + AMP (R05578, EC 6.1.1.17). Catalysed by glutamyl-tRNA synthetase: EARS2 (103229732); bifunctional glutamyl/prolyl-tRNA synthetase: EPRS1.

Other genes on the map
tRNA-Ala: tRNA-Ala [K14218]
tRNA-Arg: tRNA-Arg [K14219]
tRNA-Asn: tRNA-Asn [K14220]
tRNA-Asp: tRNA-Asp [K14221]
tRNA-Cys: tRNA-Cys [K14222]
tRNA-Gln: tRNA-Gln [K14223]
tRNA-Glu: tRNA-Glu [K14224]
tRNA-Gly: tRNA-Gly [K14225]
tRNA-His: tRNA-His [K14226]
tRNA-Ile: tRNA-Ile [K14227]
tRNA-Leu-1: tRNA-Leu [K14228]
tRNA-Leu-2: tRNA-Leu [K14228]
tRNA-Lys: tRNA-Lys [K14229]
tRNA-Met: tRNA-Met [K14230]
tRNA-Phe: tRNA-Phe [K14231]
tRNA-Pro: tRNA-Pro [K14232]
tRNA-Ser-1: tRNA-Ser [K14233]
tRNA-Ser-2: tRNA-Ser [K14233]
tRNA-Thr: tRNA-Thr [K14234]
tRNA-Trp: tRNA-Trp [K14235]
tRNA-Tyr: tRNA-Tyr [K14236]
tRNA-Val: tRNA-Val [K14237]

The pathway described above: Aminoacyl-tRNA biosynthesis - Chlorocebus sabaeus (green monkey)
KEGG pathway csab00970
Class: Genetic Information Processing > Translation
